Pathway: Exopolysaccharide biosynthesis - Caulobacter segnis
KEGG pathway cse00543
Organism: Caulobacter segnis (Prokaryotes > Bacteria > Alphaproteobacteria > Caulobacter)
Projected from a reference pathway through KEGG orthologs, so not all of it need apply to this organism.
Class: Metabolism > Glycan biosynthesis and metabolism

[Genes]
- Cseg_0501: sugar transferase [K03606; EC 2.7.8.31]
- Cseg_0503: glycosyl transferase group 1 [K03208]
- Cseg_0505: transferase hexapeptide repeat containing protein [K03818; EC 2.3.1.-]
- Cseg_2765: Undecaprenyl-phosphate glucose phosphotransferase [K20997]
- Cseg_1050: serine O-acetyltransferase [K00640; EC 2.3.1.30]
